tRNA modification in Thermovirga lienii DSM 17291

Genome GCF_000233775.1 (Synergistota); 32 of 67 orthologous groups present.

- DusA, tRNA-dihydrouridine synthase (COG0042; EC 1.3.1.91): TLIE_RS06510 (WP_014163403.1, 329 aa)
  (1) 5,6-dihydrouridine(20) in tRNA + NADP(+) = uridine(20) in tRNA + NADPH + H(+). (2) 5,6-dihydrouridine(20) in tRNA + NAD(+) = uridine(20) in tRNA + NADH + H(+)
- MiaA, tRNA A37 N6-isopentenylltransferase MiaA (COG0324; EC 2.5.1.75): TLIE_RS04505 (WP_244406351.1, 317 aa)
  adenosine(37) in tRNA + dimethylallyl diphosphate = N(6)-dimethylallyladenosine(37) in tRNA + diphosphate
- MiaB, tRNA A37 methylthiotransferase MiaB (COG0621; EC 2.8.4.3): TLIE_RS04345 (WP_014163001.1, 438 aa), TLIE_RS06530 (WP_014163407.1, 441 aa), TLIE_RS06975 (WP_041446086.1, 437 aa)
  N(6)-dimethylallyladenosine(37) in tRNA + (sulfur carrier)-SH + AH2 + 2 S-adenosyl-L-methionine = 2-methylsulfanyl-N(6)-dimethylallyladenosine(37) in tRNA + (sulfur carrier)-H + 5'-deoxyadenosine + L-methionine + A + S-adenosyl-L-homocysteine + 2 H(+)
- TsaB, tRNA A37 threonylcarbamoyladenosine modification protein TsaB (COG1214): TLIE_RS04895 (WP_014163101.1, 223 aa)
- TsaC, tRNA A37 threonylcarbamoyladenosine synthetase subunit TsaC/SUA5/YrdC (COG0009; EC 2.7.7.87): TLIE_RS03265 (WP_014162791.1, 327 aa)
  L-threonine + hydrogencarbonate + ATP = L-threonylcarbamoyladenylate + diphosphate + H2O
- TsaD, tRNA A37 threonylcarbamoyltransferase TsaD (COG0533; EC 2.3.1.234): TLIE_RS03075 (WP_014162753.1, 332 aa)
  L-threonylcarbamoyladenylate + adenosine(37) in tRNA = N(6)-L-threonylcarbamoyladenosine(37) in tRNA + AMP + H(+)
- TsaE, tRNA A37 threonylcarbamoyladenosine biosynthesis protein TsaE (COG0802): TLIE_RS09995 (WP_014163100.1, 180 aa)
- TrmB, tRNA G46 N7-methylase TrmB (COG0220; EC 2.1.1.33): TLIE_RS05760 (WP_014163264.1, 309 aa)
  guanosine(46) in tRNA + S-adenosyl-L-methionine = N(7)-methylguanosine(46) in tRNA + S-adenosyl-L-homocysteine
- TrmD, tRNA G37 N-methylase TrmD (COG0336; EC 2.1.1.228): TLIE_RS10205 (WP_081468142.1, 415 aa)
  guanosine(37) in tRNA + S-adenosyl-L-methionine = N(1)-methylguanosine(37) in tRNA + S-adenosyl-L-homocysteine + H(+)
- MnmA, tRNA U34 2-thiouridine synthase MnmA/TrmU, contains the PP-loop ATPase domain (COG0482; EC 2.8.1.13): TLIE_RS05565 (WP_014163225.1, 351 aa)
  S-sulfanyl-L-cysteinyl-[protein] + uridine(34) in tRNA + AH2 + ATP = 2-thiouridine(34) in tRNA + L-cysteinyl-[protein] + A + AMP + diphosphate + H(+)
- MnmE, tRNA U34 5-carboxymethylaminomethyl modifying GTPase MnmE/TrmE (COG0486): TLIE_RS04165 (WP_014162964.1, 455 aa)
- MnmG, tRNA U34 5-carboxymethylaminomethyl modifying enzyme MnmG/GidA (COG0445): TLIE_RS00025 (WP_014162175.1, 635 aa)
- PcnB, tRNA nucleotidyltransferase/poly(A) polymerase (COG0617; EC 2.7.7.72): TLIE_RS01795 (WP_014162516.1, 420 aa), TLIE_RS06060 (WP_014163321.1, 873 aa)
  a tRNA precursor + 2 CTP + ATP = a tRNA with a 3' CCA end + 3 diphosphate
- QueA, S-adenosylmethionine:tRNA-ribosyltransferase-isomerase (queuine synthetase) (COG0809; EC 2.4.99.17): TLIE_RS05295 (WP_014163180.1, 350 aa)
  7-aminomethyl-7-carbaguanosine(34) in tRNA + S-adenosyl-L-methionine = epoxyqueuosine(34) in tRNA + adenine + L-methionine + 2 H(+)
- QueD, 6-pyruvoyl-tetrahydropterin synthase (COG0720; EC 4.1.2.50): TLIE_RS06780 (WP_041446077.1, 120 aa)
  7,8-dihydroneopterin 3'-triphosphate + H2O = 6-carboxy-5,6,7,8-tetrahydropterin + triphosphate + acetaldehyde + 2 H(+)
- QueG, Epoxyqueuosine reductase QueG (queuosine biosynthesis) (COG1600; EC 1.17.99.6): TLIE_RS00920 (WP_014162351.1, 230 aa), TLIE_RS01520 (WP_014162463.1, 355 aa), TLIE_RS08260 (WP_014163725.1, 226 aa)
  epoxyqueuosine(34) in tRNA + AH2 = queuosine(34) in tRNA + A + H2O
- Gcd14, tRNA A58 N-methylase Trm61 (COG2519; EC 2.1.1.220): TLIE_RS06605 (WP_014163422.1, 257 aa)
  adenosine(58) in tRNA + S-adenosyl-L-methionine = N(1)-methyladenosine(58) in tRNA + S-adenosyl-L-homocysteine + H(+)
- SpoU, tRNA G18 (ribose-2'-O)-methylase SpoU (COG0566; EC 2.1.1.34): TLIE_RS04870 (WP_014163097.1, 262 aa)
  guanosine(18) in tRNA + S-adenosyl-L-methionine = 2'-O-methylguanosine(18) in tRNA + S-adenosyl-L-homocysteine + H(+)
- TadA, tRNA(Arg) A34 adenosine deaminase TadA (COG0590; EC 3.5.4.33): TLIE_RS06145 (WP_014163336.1, 151 aa)
  adenosine(34) in tRNA + H2O + H(+) = inosine(34) in tRNA + NH4(+)
- RluF, tRNA(Tyr)-35 pseudouridylate synthase RluF (COG1187): TLIE_RS05845 (WP_169311607.1, 255 aa)
- Tgt, Queuine/archaeosine tRNA-ribosyltransferase (COG0343; EC 2.4.2.29): TLIE_RS03260 (WP_014162790.1, 373 aa)
  7-aminomethyl-7-carbaguanine + guanosine(34) in tRNA = 7-aminomethyl-7-carbaguanosine(34) in tRNA + guanine
- TilS, tRNA(Ile)-lysidine synthase TilS/MesJ or tRNA-C32 2-thiocytidine synthase TtcA (COG0037; EC 6.3.4.19;EC 2.8.1.-): TLIE_RS06430 (WP_014163387.1, 245 aa), TLIE_RS09790 (WP_244406376.1, 328 aa), TLIE_RS09990 (WP_014163092.1, 467 aa)
  cytidine(34) in tRNA(Ile2) + L-lysine + ATP = lysidine(34) in tRNA(Ile2) + AMP + diphosphate + H(+)
- TmcAL, tRNA(Met) C34-N4-acetylcytidine synthase TmcAL (COG1323; EC 6.3.4.-): TLIE_RS05745 (WP_014163261.1, 403 aa)
- Trm4, tRNA-C34 or C48 C5-methylase Trm4/Trm9 (COG0144; EC:2.1.1.229;EC 2.1.1.-): TLIE_RS04325 (WP_014162997.1, 440 aa)
  5-(carboxymethyl)uridine(34) in tRNA + S-adenosyl-L-methionine = 5-(2-methoxy-2-oxoethyl)uridine(34) in tRNA + S-adenosyl-L-homocysteine
- TrmA, tRNA/tmRNA/rRNA uracil-C5-methylase, TrmA/RlmC/RlmD family (COG2265; EC 2.1.1.35;EC 2.1.1.189;EC 2.1.1.190): TLIE_RS04945 (WP_148256334.1, 472 aa)
  uridine(54) in tRNA + S-adenosyl-L-methionine = 5-methyluridine(54) in tRNA + S-adenosyl-L-homocysteine + H(+); uridine(747) in 23S rRNA + S-adenosyl-L-methionine = 5-methyluridine(747) in 23S rRNA + S-adenosyl-L-homocysteine + H(+); uridine(1939) in 23S rRNA + S-adenosyl-L-methionine = 5-methyluridine(1939) in 23S rRNA + S-adenosyl-L-homocysteine + H(+)
- TrmFO, Folate-dependent tRNA-U54 methylase TrmFO/GidA (COG1206; EC 2.1.1.74): TLIE_RS02725 (WP_041445934.1, 448 aa)
  (1) uridine(54) in tRNA + (6R)-5,10-methylene-5,6,7,8-tetrahydrofolate + NADH + H(+) = 5-methyluridine(54) in tRNA + (6S)-5,6,7,8-tetrahydrofolate + NAD(+). (2) uridine(54) in tRNA + (6R)-5,10-methylene-5,6,7,8-tetrahydrofolate + NADPH + H(+) = 5-methyluridine(54) in tRNA + (6S)-5,6,7,8-tetrahydrofolate + NADP(+)
- TapT, tRNA-U47 aminocarboxypropyltransferase TapT (COG1187; EC:2.5.1.25): TLIE_RS05845 (WP_169311607.1, 255 aa)
  a uridine in tRNA + S-adenosyl-L-methionine = a 3-[(3S)-3-amino-3-carboxypropyl]uridine in tRNA + S-methyl-5'-thioadenosine + H(+)
- TrmN6, tRNA1(Val) A37 N6-methylase TrmN6 (COG4123; EC 2.1.1.223): TLIE_RS03240 (WP_014162786.1, 246 aa)
  adenosine(37) in tRNA1(Val) + S-adenosyl-L-methionine = N(6)-methyladenosine(37) in tRNA1(Val) + S-adenosyl-L-homocysteine + H(+)
- TrmO, tRNA (Thr-GGU) A37 N6-methylase (COG1720; EC 2.1.1.-): TLIE_RS07685 (WP_014163617.1, 147 aa)
- TruA, tRNA-U38,U39,U40 pseudouridine synthase TruA (COG0101; EC 5.4.99.12): TLIE_RS03480 (WP_014162834.1, 250 aa)
  uridine(38/39/40) in tRNA = pseudouridine(38/39/40) in tRNA
- TruB, tRNA-U55 pseudouridine synthase TruB (COG0130; EC 5.4.99.25): TLIE_RS04770 (WP_014163080.1, 312 aa)
  uridine(55) in tRNA = pseudouridine(55) in tRNA
- Tyw1, Wyosine [tRNA(Phe)-imidazoG37] synthetase (COG0731; EC 4.1.3.44): TLIE_RS09785 (WP_014164015.1, 229 aa)
  N(1)-methylguanosine(37) in tRNA(Phe) + pyruvate + S-adenosyl-L-methionine = 4-demethylwyosine(37) in tRNA(Phe) + 5'-deoxyadenosine + L-methionine + CO2 + H2O
Not found in this genome: MiaE (COG4445), TcdA (COG1179), Bud32 (COG3642), Pcc1 (COG2892), Trm11 (COG1041), MnmC (COG4121), QueC (COG0603), QueE (COG0602), QueFC (COG0780), CCA1 (COG1746), Cgi121 (COG1617), Pus10 (COG1258), SEN2 (COG1676), SelU (COG2603), Tan1 (COG1818), Thg1 (COG4021), TiaS (COG1571), TmcA (COG1444), Trl1 (COG5324), Trm5 (COG2520), Trm7 (COG0293), TrmJ (COG0565), Dcm (COG0270), CmoB (COG0500), CmoM (COG2227), TrmK (COG2384), TrmL (COG0219), TrmR (COG4122), TrmY (COG1901), Trm1 (COG1867), Trm10 (COG2419), Trm14 (COG0116), TruD (COG0585), Tyw3 (COG1590),  (COG2117)
